Lipoprotein biosynthesis (diacylglyceryl transfer) in Peptostreptococcus porci

Class: Protein modification. Proteins placed by automatic annotation (unreviewed entries).

Member: phosphatidylglycerol--prolipoprotein diacylglyceryl transferase (EC 2.5.1.145). Genes: lgt (FYJ71_02655, A0A6N7XE80)
  L-cysteinyl-[prolipoprotein] + a 1,2-diacyl-sn-glycero-3-phospho-(1'-sn-glycerol) = an S-1,2-diacyl-sn-glyceryl-L-cysteinyl-[prolipoprotein] + sn-glycerol 1-phosphate + H(+) [RHEA:56712]
